One subsystem of EMBL GEMs Holophaga foetida DSM 6591, a genome-scale metabolic model of Holophaga foetida DSM 6591: 45 reactions and 18 genes.
The model file names no subsystems; reactions are grouped by the subsystem or pathway that their identifiers have in BiGG, VMH, KEGG or MetaCyc, so a group may be only a fragment of its pathway.

reaction | equation | compartment | EC | gene rule | PMID
Acyl-CoA dehydrogenase (octadecanoyl-CoA) | Flavin adenine dinucleotide oxidized + Stearoyl-CoA (n-C18:0CoA) <-> Flavin adenine dinucleotide reduced + Trans-Octadec-2-enoyl-CoA | cytosol | - | - | -
3-cis-2-trans-enoyl-CoA isomerase | Octadecenoyl-CoA (n-C18:1CoA) <-> Trans-Octadec-2-enoyl-CoA | cytosol | 5.3.3.8 | WP_005032706.1 or WP_005037989.1 | -
3-hydroxyacyl-CoA dehydratase (3-hydroxyoctadecanoyl-CoA) | (S)-3-Hydroxyoctadecanoyl-CoA <-> H2O + Trans-Octadec-2-enoyl-CoA | cytosol | 4.2.1.134 | WP_005032706.1 | -
3-cis-2-trans-enoyl-CoA isomerase | Tetradecenoyl-CoA (n-C14:1CoA) <-> Trans-Tetradec-2-enoyl-CoA | cytosol | 5.3.3.8 | WP_005032706.1 or WP_005037989.1 | -
3-hydroxyacyl-CoA dehydratase (3-hydroxytetradecanoyl-CoA) | (S)-3-Hydroxytetradecanoyl-CoA <-> H2O + Trans-Tetradec-2-enoyl-CoA | cytosol | 4.2.1.74 | WP_005032706.1 | -
3-cis-2-trans-enoyl-CoA isomerase | Hexadecenoyl-CoA (n-C16:1CoA) <-> Trans-Hexadec-2-enoyl-CoA | cytosol | 5.3.3.8 | WP_005032706.1 or WP_005037989.1 | -
3-hydroxyacyl-CoA dehydratase (3-hydroxyhexadecanoyl-CoA) | (S)-3-Hydroxyhexadecanoyl-CoA <-> H2O + Trans-Hexadec-2-enoyl-CoA | cytosol | 4.2.1.74 | WP_005032706.1 | -
Acetyl-CoA C-acetyltransferase | 2 Acetyl-CoA <-> Acetoacetyl-CoA + Coenzyme A | cytosol | 2.3.1.9 | WP_005031810.1 or WP_005034871.1 or WP_005037786.1 or WP_084053437.1 | -
3-hydroxyacyl-CoA dehydrogenase (acetoacetyl-CoA) | Acetoacetyl-CoA + H+ + Nicotinamide adenine dinucleotide - reduced <-> (S)-3-Hydroxybutanoyl-CoA + Nicotinamide adenine dinucleotide | cytosol | 1.1.1.35 | WP_005037772.1 or WP_084053883.1 | -
3-hydroxyacyl-CoA dehydratase (3-hydroxybutanoyl-CoA) | (S)-3-Hydroxybutanoyl-CoA <-> Crotonoyl-CoA + H2O | cytosol | 4.2.1.55 | WP_005032706.1 | -
3-hydroxyacyl-CoA dehydrogenase (acetoacetyl-CoA) | (S)-3-Hydroxybutanoyl-CoA + Nicotinamide adenine dinucleotide -> Acetoacetyl-CoA + H+ + Nicotinamide adenine dinucleotide - reduced | cytosol | 1.1.1.35 | WP_005037989.1 | -
Acetyl-CoA C-acyltransferase (butanoyl-CoA) (r) | Acetyl-CoA + Butanoyl-CoA <-> 3-Oxohexanoyl-CoA + Coenzyme A | cytosol | 2.3.1.9 | WP_005031810.1 or WP_005034871.1 or WP_005037786.1 | -
3-hydroxyacyl-CoA dehydrogenase (3-oxohexanoyl-CoA) | 3-Oxohexanoyl-CoA + H+ + Nicotinamide adenine dinucleotide - reduced <-> (S)-3-Hydroxyhexanoyl-CoA + Nicotinamide adenine dinucleotide | cytosol | 1.1.1.35 | WP_005037772.1 or WP_084053883.1 | -
3-hydroxyacyl-CoA dehydratase (3-hydroxyhexanoyl-CoA) | (S)-3-Hydroxyhexanoyl-CoA <-> H2O + Trans-Hex-2-enoyl-CoA | cytosol | 4.2.1.74 | WP_005032706.1 | -
3-hydroxyacyl-CoA dehydrogenase (3-oxohexanoyl-CoA) | (S)-3-Hydroxyhexanoyl-CoA + Nicotinamide adenine dinucleotide -> 3-Oxohexanoyl-CoA + H+ + Nicotinamide adenine dinucleotide - reduced | cytosol | 1.1.1.35 | WP_005037989.1 | -
Acetyl-CoA C-acyltransferase (hexanoyl-CoA) (r) | Acetyl-CoA + Hexanoyl-CoA (n-C6:0CoA) <-> 3-Oxooctanoyl-CoA + Coenzyme A | cytosol | 2.3.1.9 | WP_005031810.1 or WP_005037786.1 | -
3-hydroxyacyl-CoA dehydrogenase (3-oxooctanoyl-CoA) | 3-Oxooctanoyl-CoA + H+ + Nicotinamide adenine dinucleotide - reduced <-> (S)-3-Hydroxyoctanoyl-CoA + Nicotinamide adenine dinucleotide | cytosol | 1.1.1.35 | WP_005037772.1 or WP_084053883.1 | -
3-hydroxyacyl-CoA dehydrogenase (3-oxooctanoyl-CoA) | (S)-3-Hydroxyoctanoyl-CoA + Nicotinamide adenine dinucleotide -> 3-Oxooctanoyl-CoA + H+ + Nicotinamide adenine dinucleotide - reduced | cytosol | 1.1.1.35 | WP_005037989.1 | -
Acetyl-CoA C-acyltransferase (octanoyl-CoA) (r) | Acetyl-CoA + Octanoyl-CoA (n-C8:0CoA) <-> 3-Oxodecanoyl-CoA + Coenzyme A | cytosol | 2.3.1.9 | WP_005031810.1 or WP_005037786.1 | -
3-hydroxyacyl-CoA dehydrogenase (3-oxodecanoyl-CoA) | 3-Oxodecanoyl-CoA + H+ + Nicotinamide adenine dinucleotide - reduced <-> (S)-3-Hydroxydecanoyl-CoA + Nicotinamide adenine dinucleotide | cytosol | 1.1.1.35 | WP_005037772.1 or WP_084053883.1 | -
3-hydroxyacyl-CoA dehydratase (3-hydroxydecanoyl-CoA) | (S)-3-Hydroxydecanoyl-CoA <-> Trans-Dec-2-enoyl-CoA + H2O | cytosol | 4.2.1.74 | WP_005032706.1 | -
Acyl-CoA dehydrogenase (decanoyl-CoA) | Decanoyl-CoA (n-C10:0CoA) + Flavin adenine dinucleotide oxidized <-> Trans-Dec-2-enoyl-CoA + Flavin adenine dinucleotide reduced | cytosol | 1.3.99.3 | - | -
3-hydroxyacyl-CoA dehydrogenase (3-oxodecanoyl-CoA) | (S)-3-Hydroxydecanoyl-CoA + Nicotinamide adenine dinucleotide -> 3-Oxodecanoyl-CoA + H+ + Nicotinamide adenine dinucleotide - reduced | cytosol | 1.1.1.35 | WP_005037989.1 | -
Acetyl-CoA C-acyltransferase (decanoyl-CoA) (r) | 3-Oxododecanoyl-CoA + Coenzyme A -> Acetyl-CoA + Decanoyl-CoA (n-C10:0CoA) | cytosol | 2.3.1.9 | WP_005031810.1 or WP_005037786.1 | -
Acetyl-CoA C-acyltransferase (dodecanoyl-CoA) (r) | Acetyl-CoA + Dodecanoyl-CoA (n-C12:0CoA) <-> 3-Oxotetradecanoyl-CoA + Coenzyme A | cytosol | 2.3.1.9 | WP_005031810.1 or WP_005037786.1 | -
3-hydroxyacyl-CoA dehydrogenase (3-oxotetradecanoyl-CoA) | 3-Oxotetradecanoyl-CoA + H+ + Nicotinamide adenine dinucleotide - reduced <-> (S)-3-Hydroxytetradecanoyl-CoA + Nicotinamide adenine dinucleotide | cytosol | 1.1.1.35 | WP_005037772.1 or WP_084053883.1 | -
3-hydroxyacyl-CoA dehydrogenase (3-oxotetradecanoyl-CoA) | (S)-3-Hydroxytetradecanoyl-CoA + Nicotinamide adenine dinucleotide -> 3-Oxotetradecanoyl-CoA + H+ + Nicotinamide adenine dinucleotide - reduced | cytosol | 1.1.1.35 | WP_005037989.1 | -
Acetyl-CoA C-acyltransferase (tetradecanoyl-CoA) (r) | Acetyl-CoA + Tetradecanoyl-CoA (n-C14:0CoA) <-> 3-Oxohexadecanoyl-CoA + Coenzyme A | cytosol | 2.3.1.9 | WP_005031810.1 or WP_005037786.1 | -
3-hydroxyacyl-CoA dehydrogenase (3-oxohexadecanoyl-CoA) | 3-Oxohexadecanoyl-CoA + H+ + Nicotinamide adenine dinucleotide - reduced <-> (S)-3-Hydroxyhexadecanoyl-CoA + Nicotinamide adenine dinucleotide | cytosol | 1.1.1.35 | WP_005037772.1 or WP_084053883.1 | -
3-hydroxyacyl-CoA dehydrogenase (3-oxohexadecanoyl-CoA) | (S)-3-Hydroxyhexadecanoyl-CoA + Nicotinamide adenine dinucleotide -> 3-Oxohexadecanoyl-CoA + H+ + Nicotinamide adenine dinucleotide - reduced | cytosol | 1.1.1.35 | WP_005037989.1 | -
Acetyl-CoA acyltransferase (hexadecanoyl-CoA), (r) | 3-Oxooctadecanoyl-CoA + Coenzyme A <-> Acetyl-CoA + Palmitoyl-CoA (n-C16:0CoA) | cytosol | - | WP_005031810.1 or WP_005037786.1 | -
Acetyl-CoA carboxylase | Acetyl-CoA + ATP + Bicarbonate -> ADP + H+ + Malonyl-CoA + Phosphate | cytosol | 6.4.1.2 | - | -
Malonyl-CoA-ACP transacylase | Acyl carrier protein + Malonyl-CoA <-> Coenzyme A + Malonyl-[acyl-carrier protein] | cytosol | 2.3.1.86 | WP_005035666.1 or (WP_005034856.1 and WP_005035666.1) | -
Fatty acid biosynthesis (n-C12:0) | Acetoacetyl-ACP + 14 H+ + 4 Malonyl-[acyl-carrier protein] + 10 Nicotinamide adenine dinucleotide phosphate - reduced -> 4 Acyl carrier protein + 4 CO2 + Dodecanoyl-ACP (n-C12:0ACP) + 5 H2O + 10 Nicotinamide adenine dinucleotide phosphate | cytosol | - | WP_005032819.1 and WP_005035360.1 and WP_005036744.1 and WP_026939471.1 | -
Acetyl-CoA ACP transacylase | Acyl carrier protein + Acetyl-CoA <-> Acetyl-ACP + Coenzyme A | cytosol | 2.3.1.86 | WP_005034359.1 or WP_005036005.1 or WP_005036019.1 or WP_005036957.1 or WP_026939471.1 or (WP_005034359.1 and WP_005034856.1) | -
Beta-ketoacyl-ACP synthase | Acetyl-ACP + H+ + Malonyl-[acyl-carrier protein] -> Acyl carrier protein + Acetoacetyl-ACP + CO2 | cytosol | 2.3.1.86 | WP_005034359.1 or WP_005036005.1 or WP_005036019.1 or WP_005036957.1 or WP_026939471.1 or (WP_005036957.1 and WP_026939471.1) | -
Fatty acid biosynthesis (n-C14:0) | Acetoacetyl-ACP + 17 H+ + 5 Malonyl-[acyl-carrier protein] + 12 Nicotinamide adenine dinucleotide phosphate - reduced -> 5 Acyl carrier protein + 5 CO2 + 6 H2O + Myristoyl-ACP (n-C14:0ACP) + 12 Nicotinamide adenine dinucleotide phosphate | cytosol | - | WP_005032819.1 and WP_005035360.1 and WP_005036744.1 and WP_026939471.1 | -
Fatty acid biosynthesis (n-C16:0) | Acetoacetyl-ACP + 20 H+ + 6 Malonyl-[acyl-carrier protein] + 14 Nicotinamide adenine dinucleotide phosphate - reduced -> 6 Acyl carrier protein + 6 CO2 + 7 H2O + 14 Nicotinamide adenine dinucleotide phosphate + Palmitoyl-ACP (n-C16:0ACP) | cytosol | - | WP_005032819.1 and WP_005035360.1 and WP_005036744.1 and WP_026939471.1 | -
3-hydroxy-myristoyl-ACP synthesis | Dodecanoyl-ACP (n-C12:0ACP) + 2 H+ + Malonyl-[acyl-carrier protein] + Nicotinamide adenine dinucleotide phosphate - reduced -> (R)-3-Hydroxytetradecanoyl-[acyl-carrier protein] + Acyl carrier protein + CO2 + Nicotinamide adenine dinucleotide phosphate | cytosol | - | (WP_005035360.1 and WP_026939471.1) or (WP_005035360.1 and WP_005036957.1 and WP_026939471.1) | -
Beta-ketoacyl-ACP synthase (2) | Acetyl-CoA + H+ + Malonyl-[acyl-carrier protein] -> Acetoacetyl-ACP + CO2 + Coenzyme A | cytosol | 2.3.1.180 | WP_005034359.1 or WP_005036005.1 or WP_005036957.1 or WP_026939471.1 or (WP_005036957.1 and WP_026939471.1) | -
Malonyl-ACP decarboxylase | H+ + Malonyl-[acyl-carrier protein] -> Acetyl-ACP + CO2 | cytosol | 4.1.1.87 | WP_005036005.1 or WP_005036019.1 or WP_005036957.1 or WP_026939471.1 | -
3-hydroxyacyl-CoA dehydrogenase (3-oxododecanoyl-CoA) | 3-Oxododecanoyl-CoA + H+ + Nicotinamide adenine dinucleotide - reduced <-> (S)-3-Hydroxydodecanoyl-CoA + Nicotinamide adenine dinucleotide | cytosol | 1.1.1.35 | WP_005037772.1 or WP_084053883.1 | -
3-hydroxyacyl-CoA dehydrogenase (3-oxododecanoyl-CoA) | (S)-3-Hydroxydodecanoyl-CoA + Nicotinamide adenine dinucleotide -> 3-Oxododecanoyl-CoA + H+ + Nicotinamide adenine dinucleotide - reduced | cytosol | 1.1.1.35 | WP_005037989.1 | -
3-hydroxyacyl-CoA dehydrogenase (3-oxooctadecanoyl-CoA), peroxisomal | 3-Oxooctadecanoyl-CoA + H+ + Nicotinamide adenine dinucleotide - reduced <-> (S)-3-Hydroxyoctadecanoyl-CoA + Nicotinamide adenine dinucleotide | cytosol | 1.1.1.35 | WP_005037772.1 or WP_084053883.1 | -
3-hydroxyacyl-CoA dehydrogenase (3-oxooctadecanoyl-CoA) | (S)-3-Hydroxyoctadecanoyl-CoA + Nicotinamide adenine dinucleotide -> 3-Oxooctadecanoyl-CoA + H+ + Nicotinamide adenine dinucleotide - reduced | cytosol | 1.1.1.35 | WP_005037989.1 | -

Genes: WP_005031810.1, WP_005034871.1, WP_005037786.1, WP_084053437.1, WP_005034359.1, WP_005036005.1, WP_005036019.1, WP_005036957.1, WP_026939471.1, WP_005034856.1, WP_005032819.1, WP_005035360.1, WP_005036744.1, WP_005032706.1, WP_005037989.1, WP_005037772.1, WP_084053883.1, WP_005035666.1

Subsystem: Membrane Lipid Metabolism